Organism: Pedococcus badiiscoriae. Proteins placed by automatic annotation (unreviewed entries).

Sub-pathway: 1-deoxy-D-xylulose 5-phosphate from D-glyceraldehyde 3-phosphate and pyruvate
Step 1 of 1: 1-deoxy-D-xylulose-5-phosphate synthase (EC 2.2.1.7). Genes: dxs (BJ986_003181, A0A852WP89)
  D-glyceraldehyde 3-phosphate + pyruvate + H(+) = 1-deoxy-D-xylulose 5-phosphate + CO2 [RHEA:12605]

Pathway: 1-deoxy-D-xylulose 5-phosphate biosynthesis (metabolic intermediate biosynthesis) in Pedococcus badiiscoriae.
